Glycolate biosynthesis in Aliivibrio wodanis

Class: Organic acid metabolism. Proteins placed by automatic annotation (unreviewed entries).

Sub-pathway: glycolate from 2-phosphoglycolate
Step 1 of 1: phosphoglycolate phosphatase (EC 3.1.3.18). Genes: gph (AWOD_I_0313, A0A090IMC7)
  2-phosphoglycolate + H2O = glycolate + phosphate [RHEA:14369]
